# RNA processing > organelle machinery > RNA modification > tRNA modification > MnmA pathway

Organism: Micromonas commoda
Source: MapMan bin assignment (PLAZA 5.0)

RNA processing > organelle machinery > RNA modification > tRNA modification > MnmA pathway > tRNA thiouridylase (2):
- MCO12G105
- MCO02G416

Identifier: 16.11.3.1.1
Parent bin: RNA processing > organelle machinery > RNA modification > tRNA modification
Child terms with annotated genes: RNA processing > organelle machinery > RNA modification > tRNA modification > MnmA pathway > tRNA thiouridylase (2)
